Organism: Paenibacillus tianmuensis. Proteins placed by automatic annotation (unreviewed entries).

Other members. Genes: SAMN04487970_100777 (A0A1G4QIB9)

Pathway: Fe-Mo cofactor biosynthesis (cofactor biosynthesis) in Paenibacillus tianmuensis.
